# maker-scaffold4203-snap-gene-0.24 targets

Organism: Eragrostis tef
Source: PlantRegMap
Method: promoter motif matches that lie in conserved elements or pass the FunTFBS conservation filter

Targets with a functional binding site (FunTFBS) (11):
augustus_masked-scaffold2088-abinit-gene-0.4, augustus_masked-scaffold9912-abinit-gene-0.1, maker-scaffold1274-augustus-gene-0.35, maker-scaffold2428-augustus-gene-0.34, maker-scaffold3090-snap-gene-0.32, maker-scaffold6153-augustus-gene-0.42, maker-scaffold725-snap-gene-1.28, maker-scaffold9786-augustus-gene-0.32, snap_masked-scaffold3771-abinit-gene-0.17, snap_masked-scaffold517-abinit-gene-0.10, snap_masked-scaffold981-abinit-gene-0.21

Targets with a motif in a conserved element (68):
augustus_masked-scaffold10268-abinit-gene-0.0, augustus_masked-scaffold3460-abinit-gene-1.0, augustus_masked-scaffold3767-abinit-gene-1.8, augustus_masked-scaffold5866-abinit-gene-0.11, augustus_masked-scaffold620-abinit-gene-0.3, augustus_masked-scaffold7167-abinit-gene-1.0, augustus_masked-scaffold774-abinit-gene-0.15, maker-scaffold1052-augustus-gene-2.32, maker-scaffold10749-snap-gene-0.11, maker-scaffold1145-snap-gene-0.31, maker-scaffold11553-snap-gene-0.8, maker-scaffold11585-snap-gene-0.23, maker-scaffold12493-augustus-gene-0.10, maker-scaffold14863-augustus-gene-0.28, maker-scaffold1490-augustus-gene-0.33, maker-scaffold1811-augustus-gene-0.28, maker-scaffold1876-snap-gene-1.13, maker-scaffold1876-snap-gene-1.14, maker-scaffold2-augustus-gene-0.26, maker-scaffold203-snap-gene-0.38, maker-scaffold2565-augustus-gene-0.40, maker-scaffold2587-augustus-gene-0.10, maker-scaffold2628-snap-gene-0.45, maker-scaffold2738-snap-gene-0.51, maker-scaffold2832-snap-gene-0.40,
maker-scaffold2866-snap-gene-0.17, maker-scaffold3052-augustus-gene-0.14, maker-scaffold3113-snap-gene-0.26, maker-scaffold312-snap-gene-0.7, maker-scaffold3141-augustus-gene-1.19, maker-scaffold3167-snap-gene-0.56, maker-scaffold3579-snap-gene-1.32, maker-scaffold3598-snap-gene-0.39, maker-scaffold4027-snap-gene-0.37, maker-scaffold409-snap-gene-2.71, maker-scaffold4117-snap-gene-1.43, maker-scaffold4318-snap-gene-1.37, maker-scaffold4500-snap-gene-0.48, maker-scaffold461-augustus-gene-0.38, maker-scaffold47-snap-gene-0.21, maker-scaffold48-augustus-gene-1.46, maker-scaffold5388-snap-gene-0.40, maker-scaffold553-snap-gene-4.33, maker-scaffold5851-snap-gene-1.37, maker-scaffold5862-snap-gene-0.36, maker-scaffold6040-augustus-gene-1.33, maker-scaffold6962-augustus-gene-0.28, maker-scaffold7075-augustus-gene-0.21, maker-scaffold7168-snap-gene-0.34, maker-scaffold7427-snap-gene-0.57,
maker-scaffold7700-augustus-gene-0.28, maker-scaffold773-augustus-gene-0.30, maker-scaffold7931-augustus-gene-0.30, maker-scaffold8182-snap-gene-0.20, maker-scaffold84-snap-gene-0.47, maker-scaffold8403-snap-gene-0.39, maker-scaffold8765-augustus-gene-0.22, maker-scaffold9139-snap-gene-0.10, maker-scaffold940-snap-gene-2.35, maker-scaffold9510-augustus-gene-0.5, maker-scaffold960-augustus-gene-0.22, maker-scaffold974-augustus-gene-2.15, snap_masked-scaffold13666-abinit-gene-0.18, snap_masked-scaffold2153-abinit-gene-1.21, snap_masked-scaffold3081-abinit-gene-0.12, snap_masked-scaffold5153-abinit-gene-0.31, snap_masked-scaffold630-abinit-gene-1.21, snap_masked-scaffold6695-abinit-gene-0.11
